Gut microbiome atlas model msp_1017, a genome-scale metabolic model of unclassified Agathobaculum (metagenomic species pangenome msp_1017): subsystems with one or two reactions
The model file names no subsystems; reactions are grouped by the subsystem or pathway that their identifiers have in BiGG, VMH, KEGG or MetaCyc, so a group may be only a fragment of its pathway.

1. Pyrophosphate phosphohydrolase, EC 3.6.1.1
   H2O + PPi → 2 Phosphate + 2 H+  (cytosol)
Subsystem: (aminomethyl)phosphonate degradation

1. pyruvate:NAD+ 2-oxidoreductase (CoA-acetylating), EC 1.2.4.1, 1.8.1.4, 2.3.1.12, 1.2.1.51
   NAD + CoA + Pyruvate → NADH + CO2 + Acetyl-CoA  (cytosol)
Subsystem: pyruvate fermentation to acetate and lactate I

1. Acetyl-CoA:orthophosphate acetyltransferase, EC 2.3.1.8
   Phosphate + Acetyl-CoA + H+ ⇌ CoA + Acetylphosphate  (cytosol)
2. ATP:acetate phosphotransferase, EC 2.7.2.1, 2.7.2.15
   ADP + Acetylphosphate → ATP + Acetate + H+  (cytosol)
Subsystem: Taurine and hypotaurine metabolism

1. (S)-3-Hydroxy-3-methylglutaryl-CoA acetoacetate-lyase, EC 4.1.3.4
   HMG-CoA ⇌ Acetyl-CoA + Acetoacetate  (cytosol)
2. Succinyl-CoA:3-oxo-acid CoA-transferase, EC 2.8.3.5
   Succinyl-CoA + Acetoacetate ⇌ Succinate + Acetoacetyl-CoA  (cytosol)
Subsystem: Synthesis and degradation of ketone bodies

1. 3'-Phospho-5'-adenylyl sulfate 3'(2')-phosphohydrolase, EC 3.1.3.7
   H2O + 3-phosphoadenylylsulfate → Phosphate + H+ + APS  (cytosol)
Subsystem: Sulfur metabolism

1. O-Acetyl-L-homoserine acetate-lyase (adding methanethiol), EC 2.5.1.49, 4.2.99.10
   MTTL + O-Acetyl-L-homoserine → Acetate + L-Methionine + H+  (cytosol)
Subsystem: S-methyl-5-thio-alpha-D-ribose 1-phosphate degradation II

1. D-Glucose:D-fructose oxidoreductase, EC 1.1.99.28
   D-Glucose + D-Fructose → Gluconolactone + Sorbitol  (cytosol)
Subsystem: sorbitol biosynthesis II

1. Phosphoenolpyruvate:glycerone phosphotransferase, EC 2.7.1.121
   Phosphoenolpyruvate + Glycerone → Pyruvate + Glycerone-phosphate  (cytosol)
Subsystem: glycerol degradation V

1. Acetyl-CoA:acetyl-CoA C-acetyltransferase, EC 2.3.1.9, 2.3.1.16
   CoA + 3-Oxohexanoyl-CoA → Acetyl-CoA + Butyryl-CoA  (cytosol)
2. (3R)-3-Hydroxyacyl-CoA:NADP+ oxidoreductase, EC 1.1.1.36
   NADPH + H+ + 3-Oxoacyl-CoA → NADP + (R)-3-Hydroxyacyl-CoA  (cytosol)
Subsystem: Fatty acid elongation

1. 4-hydroxy-2-oxo-heptandioate succinate semialdehyde-lyase, EC 4.1.2.-
   4-Hydroxy-2-ketopimelate ⇌ Pyruvate + 4-Oxobutanoate  (cytosol)
Subsystem: 4-hydroxyphenylacetate degradation

1. D-Gluconate:NAD+ 5-oxidoreductase, EC 1.1.1.69
   NADH + H+ + 5-Dehydrogluconate → NAD + GLCN  (cytosol)
2. D-Gluconate:NADP+ 5-oxidoreductase, EC 1.1.1.69
   NADPH + H+ + 5-Dehydrogluconate → NADP + GLCN  (cytosol)
Subsystem: L-idonate degradation

1. ATP:Sedoheptulose 7-phosphate 1-phosphotransferase, EC 2.7.1.11
   ATP + Sedoheptulose7-phosphate → ADP + Sedoheptulose 1,7-bisphosphate  (cytosol)
Subsystem: sedoheptulose bisphosphate bypass

1. cis-Aconitate carboxy-lyase, EC 4.1.1.6
   H+ + cis-Aconitate → CO2 + Itaconate  (cytosol)
2. Succinyl-CoA:citramalate CoA-transferase, EC 2.8.3.7
   Succinyl-CoA + Itaconate ⇌ Succinate + Itaconyl-CoA  (cytosol)
Subsystem: C5-Branched dibasic acid metabolism

1. L-Aspartate-4-semialdehyde hydro-lyase (adding pyruvate and, EC 4.2.1.52
   Pyruvate + L-Aspartate4-semialdehyde → 2 H2O + H+ + Dihydrodipicolinate  (cytosol)
Subsystem: L-lysine biosynthesis I

1. CTP:choline-phosphate cytidylyltransferase, EC 2.7.7.15
   CTP + H+ + 2-Trimethylaminoethylphosphonate ⇌ PPi + CMP-2-trimethylaminoethylphosphonate  (cytosol)
2. acetyl-CoA:demethylphosphinothricin N-acetyltransferase, EC 2.3.1.-, 2.3.1.183
   Acetyl-CoA + Demethylphosphinothricin ⇌ CoA + N-Adpt  (cytosol)
Subsystem: Phosphonate and phosphinate metabolism

1. UDP-N-acetylmuramate:L-alanine ligase (ADP-forming), EC 6.3.2.8
   ATP + L-Alanine + UDP-MurNAc → ADP + Phosphate + H+ + UDP-N-acetylmuramoyl-L-alanine  (cytosol)
2. UDP-N-acetylmuramoyl-L-alanine:D-glutamate ligase(ADP-forming), EC 6.3.2.9
   ATP + D-Glutamate + UDP-N-acetylmuramoyl-L-alanine → ADP + Phosphate + H+ + UDP-N-acetylmuramoyl-L-alanyl-D-glutamate  (cytosol)
Subsystem: D-Glutamine and D-glutamate metabolism

1. 2-Furoate:CoA ligase (AMP-forming), EC 6.2.1.31
   ATP + CoA + H+ + 2-Furoate → PPi + AMP + 2-Furoyl-CoA  (cytosol)
Subsystem: Furfural degradation

1. O3-Acetyl-L-serine acetate-lyase (adding hydrogen sulfide), EC 2.5.1.47
   O-Acetyl-L-serine + Selenide ⇌ Acetate + H+ + Selenocysteine  (cytosol)
Subsystem: superpathway of seleno-compound metabolism

1. 3-Ketolactose galactohydrolase, EC 3.2.1.23
   H2O + 3-Ketolactose → beta-D-Glucose + 3-Keto-beta-D-galactose  (cytosol)
Subsystem: lactose degradation II

1. beta-D-Glucosyl-2-coumarinate glucohydrolase, EC 3.2.1.21
   H2O + beta-D-Glucosyl-2-coumarinate → D-Glucose + 2-Coumarinate  (cytosol)
Subsystem: Phenylpropanoid biosynthesis

1. cis-4,5-dihydroxycyclohexa-1(6),2-diene-1,2-dicarboxylate:NAD+, EC 1.3.1.64
   NAD + Phthalate-4,5-cis-dihydrodiol → NADH + H+ + 4,5-Dihydroxyphthalate  (cytosol)
Subsystem: Polycyclic aromatic hydrocarbon degradation

1. UDP-N-acetyl-D-mannosamine:N-acetyl-beta-D-, EC 2.4.1.187
   UDP-N-acetyl-D-mannosamine + Undecaprenyl diphospho N-acetyl-glucosamine ⇌ UDP + N-Acetyl-beta-D-mannosaminyl-1,4-N-acetyl-D- glucosaminyldiphosphoundecaprenol  (cytosol)
Subsystem: poly(ribitol phosphate) wall teichoic acid biosynthesis I (B. subtilis)

1. (S)-3-Hydroxybutanoyl-CoA:NADP+ oxidoreductase, EC 1.1.1.157
   NADPH + H+ + Acetoacetyl-CoA → NADP + 3-Hydroxybutanoyl-CoA  (cytosol)
Subsystem: acetyl-CoA fermentation to butanoate II

1. FMNH2:NAD+ oxidoreductase, EC 1.5.1.29
   NADH + FMN + H+ → NAD + FMNH2  (cytosol)
2. FMNH2:NADP+ oxidoreductase, EC 1.5.1.29
   NADPH + FMN + H+ → NADP + FMNH2  (cytosol)
Subsystem: Butirosin and neomycin biosynthesis

1. sedoheptulose-7-phosphate:D-glyceraldehyde-3-phosphate, EC 2.2.1.1
   ribose-5-phosphate + Aminofructose 6-phosphate → Sedoheptulose7-phosphate + Iminoerythrose 4-phosphate  (cytosol)
Subsystem: Biosynthesis of ansamycins

1. alcohol:NAD+ oxidoreductase, EC 1.1.1.1
   NADH + H+ + 1-Naphthaldehyde → NAD + 1-Naphthalenemethanol  (cytosol)
2. alcohol:NAD+ oxidoreductase, EC 1.1.1.1
   NADH + H+ + 2-Naphthaldehyde → NAD + (2-Naphthyl)methanol  (cytosol)
Subsystem: Naphthalene degradation

1. dicarboxylate acyl-coa dehydrogenase (c6:0), EC 1.3.99.-
   FADH2 + 5-Carboxy-2-pentenoyl-CoA → FAD + Adipyl-CoA  (cytosol)
Subsystem: Caprolactam degradation

1. 1,2-Dihydronaphthalene-1,2-diol dehydrogenase, EC 1.3.1.20
   NADP + 1,2-Dihydronaphthalene-1,2-diol → NADPH + H+ + 1,2-Naphthalenediol  (cytosol)
Subsystem: Metabolism of xenobiotics by cytochrome P450

1. rxn04865, EC 1.1.1.271
   GDP-4-dehydro-D-rhamnose ⇌ GDP-4-keto-6-L-deoxygalactose  (cytosol)
Subsystem: colanic acid building blocks biosynthesis

1. S-adenosyl-L-methionine:precorrin-1 C-methyltransferase, EC 2.1.1.107
   S-Adenosyl-homocysteine + H+ + Precorrin 2 → S-Adenosyl-L-methionine + Precorrin 1  (cytosol)
2. S-adenosyl-L-methionine:uroporphyrinogen-III C-methyltransferase, EC 2.1.1.107
   S-Adenosyl-homocysteine + H+ + Precorrin 1 → S-Adenosyl-L-methionine + UroporphyrinogenIII  (cytosol)
Subsystem: adenosylcobalamin biosynthesis II (aerobic)

1. S-adenosyl-L-methionine:sarcosine N-methyltransferase, EC 2.1.1.156, 2.1.1.157
   S-Adenosyl-L-methionine + Sarcosine → S-Adenosyl-homocysteine + H+ + Dimethylglycine  (cytosol)
Subsystem: glycine betaine biosynthesis IV (from glycine)

1. formyl-CoA:oxalate CoA-transferase, EC 2.8.3.16
   Oxalate + Formyl-CoA ⇌ Formate + Oxalyl-CoA  (cytosol)
Subsystem: oxalate degradation II

1. GDPmannose:dolichyl-phosphate O-beta-D-mannosyltransferase, EC 2.4.1.83
   GDP-mannose + Dolichyl phosphate ⇌ GDP + Dolichyl phosphate D-mannose  (cytosol)
Subsystem: N-Glycan biosynthesis

1. S-(5-deoxy-D-ribos-5-yl)-L-homocysteine homocysteine-lyase, EC 4.4.1.21
   S-Ribosylhomocysteine → Homocysteine + 4-5-dihydroxy-2-3-pentanedione  (cytosol)
Subsystem: S-adenosyl-L-methionine cycle I

1. Acetyl-CoA:1-alkyl-sn-glycero-3-phosphate 2-O-acetyltransferase, EC 2.3.1.51
   Acyl-CoA + 1-Alkyl-sn-glycero-3-phosphate → CoA + 2-Acyl-1-alkyl-sn-glycero-3-phosphate  (cytosol)
Subsystem: Ether lipid metabolism

1. N-Acetyl-D-galactosaminyl-(N-acetylneuraminyl)-D-galactosyl-D-, EC 3.2.1.52
   H2O + GM2 → N-Acetyl-D-chondrosamine + GM3  (cytosol)
Subsystem: Glycosphingolipid biosynthesis - ganglio series

1. Penicillin hydrolase, EC 3.5.2.6
   H2O + Penam → H+ + Penicilloic acid  (cytosol)
Subsystem: Penicillin and cephalosporin biosynthesis

1. rxn07456, EC 6.3.5.5
   2 ATP + NH3 + H2CO3 → 2 ADP + Phosphate + H+ + Carbamoylphosphate  (cytosol)
Subsystem: UREA CYCLE

1. D-Ala-D-Ala dipeptidase, EC 3.4.13.22, 3.4.17.14
   H2O + Ala-Ala ⇌ 2 D-Alanine  (cytosol)
Subsystem: vancomycin resistance I

1. rxn07573, EC 1.1.1.-
   NADPH + H+ + 3-Oxostearoyl-CoA → NADP + 3-Hydroxystearoyl-CoA  (cytosol)
2. rxn07575, EC 1.3.1.38
   NADPH + H+ + (2E)-Octadecenoyl-CoA → NADP + strcoa  (cytosol)
Subsystem: Biosynthesis of unsaturated fatty acids

1. UDP-N-acetylglucosamine:undecaprenylphosphate N-acetylglucosamine -1-phosphate transferase, EC 2.7.8.33
   UDP-N-acetylglucosamine + Undecaprenylphosphate ⇌ UMP + Undecaprenyl diphospho N-acetyl-glucosamine  (cytosol)
Subsystem: enterobacterial common antigen biosynthesis

1. enoyl-[acyl-carrier-protein] reductase (NADH) (n-C16:0), EC 1.3.1.9
   NADH + H+ + (2E)-Hexadecenoyl-[acp] → NAD + Palmitoyl-ACP  (cytosol)
Subsystem: superpathway of fatty acid biosynthesis II (plant)

1. ketol-acid reductoisomerase (2-Acetolactate), EC 1.1.1.86
   NADPH + H+ + 2-Aceto-2-hydroxybutanoate → NADP + 2,3-Dihydroxy-3-methylvalerate  (cytosol)
Subsystem: superpathway of branched chain amino acid biosynthesis

1. stearoyl-glycerol-3-phosphate O-acyltransferase, EC 2.3.1.15
   Glycerol-3-phosphate + strcoa → CoA + 1-octadecanoyl-sn-glycerol 3-phosphate  (cytosol)
Subsystem: superpathway of phospholipid biosynthesis I (bacteria)

1. 1,5-anhydro-D-mannitol:NADP+ oxidoreductase, EC 1.1.1.292
   NADPH + H+ + 1,5-Anhydro-D-fructose → NADP + 1,5-Anhydro-D-mannitol  (cytosol)
Subsystem: 1,5-anhydrofructose degradation

1. Monoethylglycinexylidide amidohydrolase, EC 3.1.1.1
   H2O + Monoethylglycinexylidide ⇌ H+ + 2,6-DMA + N-Ethylglycine  (cytosol)
Subsystem: Drug metabolism - cytochrome P450

1. trans-3-Chloro-2-propene-1-ol:NAD+ oxidoreductase, EC 1.1.1.1
   NAD + trans-3-Chloro-2-propene-1-ol ⇌ NADH + H+ + 3-Chloroallyl aldehyde  (cytosol)
2. cis-3-Chloro-2-propene-1-ol:NAD+ oxidoreductase, EC 1.1.1.1
   NAD + cis-3-Chloro-2-propene-1-ol ⇌ NADH + H+ + cis-3-Chloroallyl aldehyde  (cytosol)
Subsystem: Chloroalkane and chloroalkene degradation

1. dTDP-4-oxo-2,6-dideoxy-D-glucose:NADP+ 3-oxidoreductase, EC 1.1.1.-
   NADPH + H+ + dTDP-3,4-dioxo-2,6-dideoxy-D-glucose ⇌ NADP + dTDP-4-oxo-2,6-dideoxy-D-glucose  (cytosol)
Subsystem: Polyketide sugar unit biosynthesis

1. ATP synthase (four protons for one ATP) (periplasm), EC 3.6.3.14, 7.1.2.2
   ADP [cytosol] + Phosphate [cytosol] + 4 H+ [extracellularC] → H2O [cytosol] + ATP [cytosol] + 3 H+ [cytosol]
Subsystem: ATP biosynthesis

1. 4-Methyl-2-oxopentanoate:NAD+ oxidoreductase, EC 1.2.1.25
   ADP + Phosphate + Isovaleryl-CoA → ATP + CoA + Isovaleric acid  (cytosol)
Subsystem: L-leucine degradation I